A KEGG organism pathway
Organism: Nostocoides sp. HKS02 (Prokaryotes > Bacteria > Actinomycetota > Nostocoides)
The steps and any description are KEGG's general ones. This genome's genes are matched to them by orthology.

[Reactions]
  OPC8-CoA => trans-2-Enoyl-OPC8-CoA. OPC8-CoA + FAD <=> trans-2-Enoyl-OPC8-CoA + FADH2 (R07888, EC 1.3.3.6). Catalysed by acyl-CoA oxidase: GKE56_05270.
  3-Oxo-OPC8-CoA => OPC6-CoA. OPC6-CoA + Acetyl-CoA <=> CoA + 3-Oxo-OPC8-CoA (R07891, EC 2.3.1.16). Catalysed by acetyl-CoA acyltransferase: GKE56_06065.
  OPC6-CoA => trans-2-Enoyl-OPC6-CoA. OPC6-CoA + FAD <=> trans-2-Enoyl-OPC6-CoA + FADH2 (R07892, EC 1.3.3.6). Catalysed by acyl-CoA oxidase: GKE56_05270.
  3-Oxo-OPC6-CoA => OPC4-CoA. OPC4-CoA + Acetyl-CoA <=> CoA + 3-Oxo-OPC6-CoA (R07895, EC 2.3.1.16). Catalysed by acetyl-CoA acyltransferase: GKE56_06065.
  OPC4-CoA => trans-2-Enoyl-OPC4-CoA. OPC4-CoA + FAD <=> trans-2-Enoyl-OPC4-CoA + FADH2 (R07896, EC 1.3.3.6). Catalysed by acyl-CoA oxidase: GKE56_05270.
  3-Oxo-OPC4-CoA => (+)-7-Isojasmonic acid CoA. (+)-7-Isojasmonic acid CoA + Acetyl-CoA <=> CoA + 3-Oxo-OPC4-CoA (R07899, EC 2.3.1.16). Catalysed by acetyl-CoA acyltransferase: GKE56_06065.

Name of this pathway: alpha-Linolenic acid metabolism - Nostocoides sp. HKS02
KEGG pathway teh00592
Class: Metabolism > Lipid metabolism
